Organism: Flaviflexus salsibiostraticola. Proteins placed by automatic annotation (unreviewed entries).

Member: ribonucleoside-diphosphate reductase (EC 1.17.4.1). Genes: nrdE (EJO69_08075, A0A3S8Z9S9), nrdF (EJO69_08040, A0A3S8Z9V7)
  a 2'-deoxyribonucleoside 5'-diphosphate + [thioredoxin]-disulfide + H2O = a ribonucleoside 5'-diphosphate + [thioredoxin]-dithiol [RHEA:23252]

Pathway: DNA replication (genetic information processing) in Flaviflexus salsibiostraticola.
